Selenocysteinyl-tRNA(Sec) biosynthesis in Peptococcus niger

Class: Aminoacyl-tRNA biosynthesis. Proteins placed by automatic annotation (unreviewed entries).

Sub-pathway: L-seryl-tRNA(Sec) from L-serine and tRNA(Sec)
Step 1 of 1: serine--tRNA ligase (EC 6.1.1.11). Genes: serS (SAMN04489866_10810, A0A1G6XW28)
  tRNA(Sec) + L-serine + ATP = L-seryl-tRNA(Sec) + AMP + diphosphate + H(+) [RHEA:42580]
  tRNA(Ser) + L-serine + ATP = L-seryl-tRNA(Ser) + AMP + diphosphate + H(+) [RHEA:12292]
